Chloroalkane and chloroalkene degradation in unclassified Lachnospiraceae (metagenomic species pangenome msp_1819)
Subsystem of Gut microbiome atlas model msp_1819, a genome-scale metabolic model of unclassified Lachnospiraceae (metagenomic species pangenome msp_1819). It holds 3 reactions.
The model file names no subsystems; reactions are grouped by the subsystem or pathway that their identifiers have in BiGG, VMH, KEGG or MetaCyc, so a group may be only a fragment of its pathway.

1. rxn03552, EC 1.2.1.3
   H2O + 3-Chloroallyl aldehyde -> 3 H+ + trans-3-Chloroacrylic acid  (cytosol)

2. Chloroacetaldehyde:NAD+ oxidoreductase (rxn03598), EC 1.2.1.3
   H2O + NAD + 2-Chloroethanal -> NADH + 2 H+ + Chloroacetic acid  (cytosol)

3. rxn06890, EC 1.2.1.3
   H2O + cis-3-Chloroallyl aldehyde -> 3 H+ + cis-3-Chloroacrylic acid  (cytosol)